Pathway: Lipoic acid metabolism - Hahella aquimaris
KEGG pathway hahh00785
Organism: Hahella aquimaris (Prokaryotes > Bacteria > other Gammaproteobacteria > Hahella)
Projected from a reference pathway through KEGG orthologs, so not all of it need apply to this organism.
Class: Metabolism > Metabolism of cofactors and vitamins

## Pyruvate oxidation, pyruvate => acetyl-CoA (module M00307, complete in this genome)
1) Pyruvate + Thiamin diphosphate => 2-(alpha-Hydroxyethyl)thiamine diphosphate. Pyruvate + Thiamin diphosphate <=> 2-(alpha-Hydroxyethyl)thiamine diphosphate + CO2 (R00014, EC 1.2.4.1). Catalysed by pyruvate dehydrogenase E1 component: aceE (O5O45_20065).
2) 2-(alpha-Hydroxyethyl)thiamine diphosphate + Enzyme N6-(lipoyl)lysine <=> [Dihydrolipoyllysine-residue acetyltransferase] S-acetyldihydrolipoyllysine + Thiamin diphosphate (R03270, EC 1.2.4.1). Catalysed by pyruvate dehydrogenase E1 component: aceE.
3) [Dihydrolipoyllysine-residue acetyltransferase] S-acetyldihydrolipoyllysine => Acetyl-CoA + Enzyme N6-(dihydrolipoyl)lysine. Acetyl-CoA + Enzyme N6-(dihydrolipoyl)lysine <=> CoA + [Dihydrolipoyllysine-residue acetyltransferase] S-acetyldihydrolipoyllysine (R02569, EC 2.3.1.12). Catalysed by pyruvate dehydrogenase E2 component (dihydrolipoyllysine-residue acetyltransferase): aceF (O5O45_20060).
Alternative to steps 1-3: Pyruvate => Acetyl-CoA. Pyruvate + CoA + NAD+ <=> Acetyl-CoA + CO2 + NADH + H+ (R00209, EC 1.2.1.104). Catalysed by pyruvate dehydrogenase E1 component: aceE; dihydrolipoyl dehydrogenase: lpdA (O5O45_04000), lpdA (O5O45_21825), O5O45_24635; pyruvate dehydrogenase E2 component (dihydrolipoyllysine-residue acetyltransferase): aceF.
4) Enzyme N6-(dihydrolipoyl)lysine <=> Enzyme N6-(lipoyl)lysine. Enzyme N6-(dihydrolipoyl)lysine + NAD+ <=> Enzyme N6-(lipoyl)lysine + NADH + H+ (R07618, EC 1.8.1.4). Catalysed by dihydrolipoyl dehydrogenase: lpdA, O5O45_24635.

## Lipoic acid biosynthesis, plants and bacteria, octanoyl-ACP => dihydrolipoyl-E2/H (module M00881, complete in this genome)
1) Octanoyl-[acp] => [Lipoyl-carrier protein E2]-N6-octanoyl-L-lysine. Octanoyl-[acp] + Lipoyl-carrier protein E2 <=> [Lipoyl-carrier protein E2]-N6-octanoyl-L-lysine + Acyl-carrier protein (R12427, EC 2.3.1.181). Catalysed by lipoyl(octanoyl) transferase: lipB (O5O45_31000).
2) [Lipoyl-carrier protein E2]-N6-octanoyl-L-lysine => Enzyme N6-(dihydrolipoyl)lysine. [Lipoyl-carrier protein E2]-N6-octanoyl-L-lysine + [Fe-S] cluster scaffold protein carrying a [4Fe-4S]2+ cluster + 2 S-Adenosyl-L-methionine + 2 Reduced [2Fe-2S] ferredoxin + 8 H+ <=> Enzyme N6-(dihydrolipoyl)lysine + [Fe-S] cluster scaffold protein + 2 Hydrogen sulfide + 4 Fe2+ + 2 L-Methionine + 2 5'-Deoxyadenosine + 2 Oxidized [2Fe-2S] ferredoxin (R12423, EC 2.8.1.8). Catalysed by lipoyl synthase: lipA (O5O45_31005).
3) From the substrate of step 1: Octanoyl-[acp] => [Glycine cleavage system H]-N6-octanoyl-L-lysine. Octanoyl-[acp] + Glycine cleavage system H <=> [Glycine cleavage system H]-N6-octanoyl-L-lysine + Acyl-carrier protein (R12428, EC 2.3.1.181). Catalysed by lipoyl(octanoyl) transferase: lipB.
4) [Glycine cleavage system H]-N6-octanoyl-L-lysine => Dihydrolipoylprotein. [Glycine cleavage system H]-N6-octanoyl-L-lysine + [Fe-S] cluster scaffold protein carrying a [4Fe-4S]2+ cluster + 2 S-Adenosyl-L-methionine + 2 Reduced [2Fe-2S] ferredoxin + 8 H+ <=> Dihydrolipoylprotein + [Fe-S] cluster scaffold protein + 2 Hydrogen sulfide + 4 Fe2+ + 2 L-Methionine + 2 5'-Deoxyadenosine + 2 Oxidized [2Fe-2S] ferredoxin (R12424, EC 2.8.1.8). Catalysed by lipoyl synthase: lipA.

## Glycine cleavage system (module M00621, complete in this genome)
1) Glycine + Lipoylprotein <=> [Protein]-S8-aminomethyldihydrolipoyllysine + CO2 (R03425, EC 1.4.4.2). Catalysed by glycine cleavage system P protein (glycine dehydrogenase): gcvP (O5O45_08255).
2) [Protein]-S8-aminomethyldihydrolipoyllysine + Tetrahydrofolate <=> Dihydrolipoylprotein + 5,10-Methylenetetrahydrofolate + Ammonia (R04125, EC 2.1.2.10). Catalysed by glycine cleavage system T protein (aminomethyltransferase): gcvT (O5O45_08270).
3) Dihydrolipoylprotein <=> Lipoylprotein. Dihydrolipoylprotein + NAD+ <=> Lipoylprotein + NADH + H+ (R03815, EC 1.8.1.4). Catalysed by dihydrolipoyl dehydrogenase: lpdA, O5O45_24635.
4) From the substrate of step 2: Glycine + Tetrahydrofolate => Ammonia + 5,10-Methylenetetrahydrofolate. Glycine + Tetrahydrofolate + NAD+ <=> 5,10-Methylenetetrahydrofolate + Ammonia + CO2 + NADH + H+ (R01221, EC 1.4.1.27). Catalysed by glycine cleavage system P protein (glycine dehydrogenase): gcvP; dihydrolipoyl dehydrogenase: lpdA, O5O45_24635; glycine cleavage system T protein (aminomethyltransferase): gcvT; glycine cleavage system H protein: gcvH (O5O45_30210), O5O45_05730, O5O45_05750, gcvH (O5O45_08250), O5O45_26315, O5O45_28250.

## Further reactions
Links Enzyme N6-(dihydrolipoyl)lysine + 2-Methylpropanoyl-CoA and [Dihydrolipoyllysine-residue (2-methylpropanoyl)transferase] S-(2-methylpropanoyl)dihydrolipoyllysine. 2-Methylpropanoyl-CoA + Enzyme N6-(dihydrolipoyl)lysine <=> CoA + [Dihydrolipoyllysine-residue (2-methylpropanoyl)transferase] S-(2-methylpropanoyl)dihydrolipoyllysine (R02662, EC 2.3.1.168). Catalysed by 2-oxoisovalerate dehydrogenase E2 component (dihydrolipoyl transacylase): O5O45_09035.
Links Enzyme N6-(dihydrolipoyl)lysine + (S)-2-Methylbutanoyl-CoA and [Dihydrolipoyllysine-residue (2-methylpropanoyl)transferase] S-(2-methylbutanoyl)dihydrolipoyllysine. (S)-2-Methylbutanoyl-CoA + Enzyme N6-(dihydrolipoyl)lysine <=> CoA + [Dihydrolipoyllysine-residue (2-methylpropanoyl)transferase] S-(2-methylbutanoyl)dihydrolipoyllysine (R03174, EC 2.3.1.168). Catalysed by 2-oxoisovalerate dehydrogenase E2 component (dihydrolipoyl transacylase): O5O45_09035.
Links Enzyme N6-(dihydrolipoyl)lysine + 3-Methylbutanoyl-CoA and [Dihydrolipoyllysine-residue (2-methylpropanoyl)transferase] S-(3-methylbutanoyl)dihydrolipoyllysine. 3-Methylbutanoyl-CoA + Enzyme N6-(dihydrolipoyl)lysine <=> CoA + [Dihydrolipoyllysine-residue (2-methylpropanoyl)transferase] S-(3-methylbutanoyl)dihydrolipoyllysine (R04097, EC 2.3.1.168). Catalysed by 2-oxoisovalerate dehydrogenase E2 component (dihydrolipoyl transacylase): O5O45_09035.
2-Oxoglutarate + Thiamin diphosphate => 3-Carboxy-1-hydroxypropyl-ThPP. 2-Oxoglutarate + Thiamin diphosphate <=> 3-Carboxy-1-hydroxypropyl-ThPP + CO2 (R00621, EC 1.2.4.2). Catalysed by 2-oxoglutarate dehydrogenase E1 component: O5O45_03990.
3-Carboxy-1-hydroxypropyl-ThPP + Enzyme N6-(lipoyl)lysine <=> [Dihydrolipoyllysine-residue succinyltransferase] S-succinyldihydrolipoyllysine + Thiamin diphosphate (R03316, EC 1.2.4.2). Catalysed by 2-oxoglutarate dehydrogenase E1 component: O5O45_03990.
Links Thiamin diphosphate + 3-Methyl-2-oxobutanoic acid and 2-Methyl-1-hydroxypropyl-ThPP. 3-Methyl-2-oxobutanoic acid + Thiamin diphosphate <=> 2-Methyl-1-hydroxypropyl-ThPP + CO2 (R07599, EC 1.2.4.4). Catalysed by 2-oxoisovalerate dehydrogenase E1 component subunit alpha: O5O45_09025; 2-oxoisovalerate dehydrogenase E1 component subunit beta: O5O45_09030; 2-oxoisovalerate dehydrogenase E1 component: O5O45_29585.
Links 2-Methyl-1-hydroxypropyl-ThPP + Enzyme N6-(lipoyl)lysine and Thiamin diphosphate + [Dihydrolipoyllysine-residue (2-methylpropanoyl)transferase] S-(2-methylpropanoyl)dihydrolipoyllysine. 2-Methyl-1-hydroxypropyl-ThPP + Enzyme N6-(lipoyl)lysine <=> [Dihydrolipoyllysine-residue (2-methylpropanoyl)transferase] S-(2-methylpropanoyl)dihydrolipoyllysine + Thiamin diphosphate (R07600, EC 1.2.4.4). Catalysed by 2-oxoisovalerate dehydrogenase E1 component subunit alpha: O5O45_09025; 2-oxoisovalerate dehydrogenase E1 component subunit beta: O5O45_09030; 2-oxoisovalerate dehydrogenase E1 component: O5O45_29585.
Links Thiamin diphosphate + 4-Methyl-2-oxopentanoate and 3-Methyl-1-hydroxybutyl-ThPP. 4-Methyl-2-oxopentanoate + Thiamin diphosphate <=> 3-Methyl-1-hydroxybutyl-ThPP + CO2 (R07601, EC 1.2.4.4). Catalysed by 2-oxoisovalerate dehydrogenase E1 component subunit alpha: O5O45_09025; 2-oxoisovalerate dehydrogenase E1 component subunit beta: O5O45_09030; 2-oxoisovalerate dehydrogenase E1 component: O5O45_29585.
Links 3-Methyl-1-hydroxybutyl-ThPP + Enzyme N6-(lipoyl)lysine and Thiamin diphosphate + [Dihydrolipoyllysine-residue (2-methylpropanoyl)transferase] S-(3-methylbutanoyl)dihydrolipoyllysine. 3-Methyl-1-hydroxybutyl-ThPP + Enzyme N6-(lipoyl)lysine <=> [Dihydrolipoyllysine-residue (2-methylpropanoyl)transferase] S-(3-methylbutanoyl)dihydrolipoyllysine + Thiamin diphosphate (R07602, EC 1.2.4.4). Catalysed by 2-oxoisovalerate dehydrogenase E1 component subunit alpha: O5O45_09025; 2-oxoisovalerate dehydrogenase E1 component subunit beta: O5O45_09030; 2-oxoisovalerate dehydrogenase E1 component: O5O45_29585.
Links Thiamin diphosphate + (S)-3-Methyl-2-oxopentanoic acid and 2-Methyl-1-hydroxybutyl-ThPP. (S)-3-Methyl-2-oxopentanoic acid + Thiamin diphosphate <=> 2-Methyl-1-hydroxybutyl-ThPP + CO2 (R07603, EC 1.2.4.4). Catalysed by 2-oxoisovalerate dehydrogenase E1 component subunit alpha: O5O45_09025; 2-oxoisovalerate dehydrogenase E1 component subunit beta: O5O45_09030; 2-oxoisovalerate dehydrogenase E1 component: O5O45_29585.
Links 2-Methyl-1-hydroxybutyl-ThPP + Enzyme N6-(lipoyl)lysine and Thiamin diphosphate + [Dihydrolipoyllysine-residue (2-methylpropanoyl)transferase] S-(2-methylbutanoyl)dihydrolipoyllysine. 2-Methyl-1-hydroxybutyl-ThPP + Enzyme N6-(lipoyl)lysine <=> [Dihydrolipoyllysine-residue (2-methylpropanoyl)transferase] S-(2-methylbutanoyl)dihydrolipoyllysine + Thiamin diphosphate (R07604, EC 1.2.4.4). Catalysed by 2-oxoisovalerate dehydrogenase E1 component subunit alpha: O5O45_09025; 2-oxoisovalerate dehydrogenase E1 component subunit beta: O5O45_09030; 2-oxoisovalerate dehydrogenase E1 component: O5O45_29585.
[Dihydrolipoyllysine-residue succinyltransferase] S-glutaryldihydrolipoyllysine => Enzyme N6-(dihydrolipoyl)lysine + Glutaryl-CoA. Glutaryl-CoA + Enzyme N6-(dihydrolipoyl)lysine <=> CoA + [Dihydrolipoyllysine-residue succinyltransferase] S-glutaryldihydrolipoyllysine (R02571, EC 2.3.1.61). Catalysed by 2-oxoglutarate dehydrogenase E2 component (dihydrolipoamide succinyltransferase): odhB (O5O45_03995).
[Dihydrolipoyllysine-residue succinyltransferase] S-succinyldihydrolipoyllysine => Succinyl-CoA + Enzyme N6-(dihydrolipoyl)lysine. Succinyl-CoA + Enzyme N6-(dihydrolipoyl)lysine <=> CoA + [Dihydrolipoyllysine-residue succinyltransferase] S-succinyldihydrolipoyllysine (R02570, EC 2.3.1.61). Catalysed by 2-oxoglutarate dehydrogenase E2 component (dihydrolipoamide succinyltransferase): odhB.

## Modules complete in this genome
Glycine cleavage system (M00621)
Pyruvate oxidation, pyruvate => acetyl-CoA (M00307)
Lipoic acid biosynthesis, plants and bacteria, octanoyl-ACP => dihydrolipoyl-E2/H (M00881)
